Cysteine Metabolism in Tanticharoenia sakaeratensis NBRC 103193
Subsystem of EMBL GEMs Tanticharoenia sakaeratensis NBRC 103193, a genome-scale metabolic model of Tanticharoenia sakaeratensis NBRC 103193. It holds 11 reactions and 18 genes.
The model file names no subsystems; reactions are grouped by the subsystem or pathway that their identifiers have in BiGG, VMH, KEGG or MetaCyc, so a group may be only a fragment of its pathway.

1. Alanyl aminopeptidase (cys-gly) (AMPTASECG), EC 3.4.13.18
   Cys-Gly + H2O → L-Cysteine + Glycine  (cytosol)
   Genes: WP_048847836.1 or WP_048850949.1 or WP_084712117.1

2. Cysteine Desulfhydrase (CYSDS), EC 4.4.1.8
   L-Cysteine + H2O → Hydrogen sulfide + Ammonium + Pyruvate  (cytosol)
   Genes: WP_048849843.1

3. Cysteine synthase (CYSS), EC 2.5.1.65
   O-Acetyl-L-serine + Hydrogen sulfide → Acetate + L-Cysteine + H+  (cytosol)
   Genes: WP_048846069.1 or WP_048849128.1 or WP_048850727.1

4. Cysteine desulfurase (CYSDSF)
   L-Cysteine → L-Alanine + Sulfur  (cytosol)
   Genes: WP_048850949.1

5. Sulfate adenyltransferase (SADT2), EC 2.7.7.4
   ATP + GTP + H2O + Sulfate → Adenosine 5'-phosphosulfate + GDP + Phosphate + Diphosphate  (cytosol)
   Genes: WP_048847699.1 or (WP_048846186.1 and WP_048848762.1)

6. Adenylyl-sulfate kinase (ADSK), EC 2.7.1.25
   Adenosine 5'-phosphosulfate + ATP → ADP + H+ + 3'-Phosphoadenylyl sulfate  (cytosol)

7. Phosphoadenylyl-sulfate reductase (thioredoxin) (PAPSR), EC 1.8.4.8
   3'-Phosphoadenylyl sulfate + Reduced thioredoxin → 2 H+ + Adenosine 3',5'-bisphosphate + Sulfite + Oxidized thioredoxin  (cytosol)
   Genes: WP_048846121.1 or WP_048847522.1 or WP_048849612.1

8. 3',5'-bisphosphate nucleotidase (BPNT), EC 3.1.3.7
   H2O + Adenosine 3',5'-bisphosphate → AMP + Phosphate  (cytosol)
   Genes: WP_048847834.1 or WP_048851169.1

9. Phosphoadenylyl-sulfate reductase (glutaredoxin) (PAPSR2), EC 1.8.4.8
   Glutaredoxin (reduced) + 3'-Phosphoadenylyl sulfate → Glutaredoxin (oxidized) + 2 H+ + Adenosine 3',5'-bisphosphate + Sulfite  (cytosol)
   Genes: WP_048850153.1

10. Serine O-acetyltransferase (SERAT), EC 2.3.1.30
   Acetyl-CoA + L-Serine ⇌ O-Acetyl-L-serine + CoA  (cytosol)
   Genes: WP_048847619.1

11. O-acetyl-L-serine sulfhydrylase (SLCYSS), EC 2.5.1.47
   O-Acetyl-L-serine + Thiosulfate → Acetate + S-Sulfo-L-cysteine  (cytosol)
   Genes: WP_048848682.1

Genes: WP_048847836.1, WP_048850949.1, WP_084712117.1, WP_048847834.1, WP_048851169.1, WP_048849843.1, WP_048846069.1, WP_048849128.1, WP_048850727.1, WP_048846121.1, WP_048847522.1, WP_048849612.1, WP_048850153.1, WP_048847699.1, WP_048846186.1, WP_048848762.1, WP_048847619.1, WP_048848682.1